Terpenoid backbone biosynthesis - Neorhizobium petrolearium
KEGG pathway npm00900
Organism: Neorhizobium petrolearium (Prokaryotes > Bacteria > Alphaproteobacteria > Neorhizobium)
The steps and any description are KEGG's general ones. This genome's genes are matched to them by orthology.
Class: Metabolism > Metabolism of terpenoids and polyketides

Terpenoids, also known as isoprenoids, are a large class of natural products consisting of isoprene (C5) units. There are two biosynthetic pathways, the mevalonate pathway and the non-mevalonate pathway or the MEP/DOXP pathway, for the terpenoid building blocks: isopentenyl diphosphate (IPP) and dimethylallyl diphosphate (DMAPP). The action of prenyltransferases then generates higher-order building blocks: geranyl diphosphate (GPP), farsenyl diphosphate (FPP), and geranylgeranyl diphosphate (GGPP), which are the precursors of monoterpenoids (C10), sesquiterpenoids (C15), and diterpenoids (C20), respectively. Condensation of these building blocks gives rise to the precursors of sterols (C30) and carotenoids (C40). The MEP/DOXP pathway is absent in higher animals and fungi, but in green plants the MEP/DOXP and mevalonate pathways co-exist in separate cellular compartments. The MEP/DOXP pathway, operating in the plastids, is responsible for the formation of essential oil monoterpenes and linalyl acetate, some sesquiterpenes, diterpenes, and carotenoids and phytol. The mevalonate pathway, operating in the cytosol, gives rise to triterpenes, sterols, and most sesquiterpenes.

## C5 isoprenoid biosynthesis, non-mevalonate pathway (module M00096, partly present)
1. D-Glyceraldehyde 3-phosphate + Pyruvate <=> 1-Deoxy-D-xylulose 5-phosphate. Pyruvate + D-Glyceraldehyde 3-phosphate <=> 1-Deoxy-D-xylulose 5-phosphate + CO2 (R05636, EC 2.2.1.7). Catalysed by 1-deoxy-D-xylulose-5-phosphate synthase: dxs (QEO92_02630).
2. 1-Deoxy-D-xylulose 5-phosphate => 2-C-Methyl-D-erythritol 4-phosphate. 2-C-Methyl-D-erythritol 4-phosphate + NADP+ <=> 1-Deoxy-D-xylulose 5-phosphate + NADPH + H+ (R05688, EC 1.1.1.267). Catalysed by 1-deoxy-D-xylulose-5-phosphate reductoisomerase: dxr (QEO92_21145).
3. 2-C-Methyl-D-erythritol 4-phosphate => 4-(Cytidine 5'-diphospho)-2-C-methyl-D-erythritol. 2-C-Methyl-D-erythritol 4-phosphate + CTP <=> 4-(Cytidine 5'-diphospho)-2-C-methyl-D-erythritol + Diphosphate (R05633, EC 2.7.7.60). Catalysed by 2-C-methyl-D-erythritol 4-phosphate cytidylyltransferase / 2-C-methyl-D-erythritol 2,4-cyclodiphosphate synthase: QEO92_08815.
4. 4-(Cytidine 5'-diphospho)-2-C-methyl-D-erythritol => 2-Phospho-4-(cytidine 5'-diphospho)-2-C-methyl-D-erythritol. 4-(Cytidine 5'-diphospho)-2-C-methyl-D-erythritol + ATP <=> 2-Phospho-4-(cytidine 5'-diphospho)-2-C-methyl-D-erythritol + ADP (R05634, EC 2.7.1.148). Catalysed by 4-diphosphocytidyl-2-C-methyl-D-erythritol kinase: QEO92_02410.
5. 2-Phospho-4-(cytidine 5'-diphospho)-2-C-methyl-D-erythritol => 2-C-Methyl-D-erythritol 2,4-cyclodiphosphate. 2-Phospho-4-(cytidine 5'-diphospho)-2-C-methyl-D-erythritol <=> 2-C-Methyl-D-erythritol 2,4-cyclodiphosphate + CMP (R05637, EC 4.6.1.12). Catalysed by 2-C-methyl-D-erythritol 4-phosphate cytidylyltransferase / 2-C-methyl-D-erythritol 2,4-cyclodiphosphate synthase: QEO92_08815.
6. 2-C-Methyl-D-erythritol 2,4-cyclodiphosphate => 1-Hydroxy-2-methyl-2-butenyl 4-diphosphate. 2-C-Methyl-D-erythritol 2,4-cyclodiphosphate + 2 Reduced ferredoxin <=> 1-Hydroxy-2-methyl-2-butenyl 4-diphosphate + H2O + 2 Oxidized ferredoxin (R08689, EC 1.17.7.1). Catalysed by (E)-4-hydroxy-3-methylbut-2-enyl-diphosphate synthase: ispG (QEO92_21985). Alternatively: 1-Hydroxy-2-methyl-2-butenyl 4-diphosphate + H2O + Oxidized flavodoxin <=> 2-C-Methyl-D-erythritol 2,4-cyclodiphosphate + Reduced flavodoxin (R10859, EC 1.17.7.3). Catalysed by (E)-4-hydroxy-3-methylbut-2-enyl-diphosphate synthase: ispG.
7. 1-Hydroxy-2-methyl-2-butenyl 4-diphosphate => Isopentenyl diphosphate. 1-Hydroxy-2-methyl-2-butenyl 4-diphosphate + 2 Reduced ferredoxin + 2 H+ <=> Isopentenyl diphosphate + 2 Oxidized ferredoxin + H2O (R05884, EC 1.17.7.4). Catalysed by 4-hydroxy-3-methylbut-2-en-1-yl diphosphate reductase: ispH (QEO92_02915).
8. Isopentenyl diphosphate <=> Dimethylallyl diphosphate. Reaction R01123. No gene is listed for this step.

## C10-C20 isoprenoid biosynthesis, bacteria (module M00364, partly present)
1. Dimethylallyl diphosphate + Isopentenyl diphosphate => Geranyl diphosphate. Dimethylallyl diphosphate + Isopentenyl diphosphate <=> Diphosphate + Geranyl diphosphate (R01658, EC 2.5.1.1). Catalysed by farnesyl diphosphate synthase: QEO92_21970.
2. Geranyl diphosphate + Isopentenyl diphosphate => trans,trans-Farnesyl diphosphate. Geranyl diphosphate + Isopentenyl diphosphate <=> Diphosphate + trans,trans-Farnesyl diphosphate (R02003, EC 2.5.1.10). Catalysed by farnesyl diphosphate synthase: QEO92_21970.
3. trans,trans-Farnesyl diphosphate + Isopentenyl diphosphate => Geranylgeranyl diphosphate. Reaction R02061. No gene is listed for this step.

## Further reactions
  Acetyl-CoA <=> Acetoacetyl-CoA. 2 Acetyl-CoA <=> CoA + Acetoacetyl-CoA (R00238, EC 2.3.1.9). Catalysed by acetyl-CoA C-acetyltransferase: QEO92_01045, QEO92_21940, QEO92_22100.
  trans-Anhydromevalonate 5-phosphate => Isopentenyl phosphate. trans-Anhydromevalonate 5-phosphate <=> Isopentenyl phosphate + CO2 (R12895, EC 4.1.1.126). Catalysed by flavin prenyltransferase: QEO92_29955.
  1-Hydroxy-2-methyl-2-butenyl 4-diphosphate => Dimethylallyl diphosphate. Dimethylallyl diphosphate + 2 Oxidized ferredoxin + H2O <=> 1-Hydroxy-2-methyl-2-butenyl 4-diphosphate + 2 Reduced ferredoxin + 2 H+ (R08210, EC 1.17.7.4). Catalysed by 4-hydroxy-3-methylbut-2-en-1-yl diphosphate reductase: ispH.
  trans,trans-Farnesyl diphosphate => di-trans,poly-cis-Undecaprenyl diphosphate. trans,trans-Farnesyl diphosphate + 8 Isopentenyl diphosphate <=> di-trans,poly-cis-Undecaprenyl diphosphate + 8 Diphosphate (R06447, EC 2.5.1.31). Catalysed by undecaprenyl diphosphate synthase: QEO92_08675.
  trans,trans-Farnesyl diphosphate => all-trans-Octaprenyl diphosphate. trans,trans-Farnesyl diphosphate + 5 Isopentenyl diphosphate <=> all-trans-Octaprenyl diphosphate + 5 Diphosphate (R09248, EC 2.5.1.90). Catalysed by octaprenyl-diphosphate synthase: QEO92_02420.

## Compounds on the reference map, across all species
Pyruvate; Acetyl-CoA; D-Glyceraldehyde 3-phosphate; Isopentenyl diphosphate; Dimethylallyl diphosphate; Acetoacetyl-CoA; Geranyl diphosphate; Geranylgeranyl diphosphate; (S)-3-Hydroxy-3-methylglutaryl-CoA; (R)-Mevalonate; trans,trans-Farnesyl diphosphate; (R)-5-Phosphomevalonate; (2E,6E)-Farnesol; (R)-5-Diphosphomevalonate; all-trans-Hexaprenyl diphosphate; cis-1,4-Polyisoprene; 2-trans,6-trans-Farnesal; all-trans-Nonaprenyl diphosphate; all-trans-Octaprenyl diphosphate; all-trans-Heptaprenyl diphosphate; Protein C-terminal S-farnesyl-L-cysteine; di-trans,poly-cis-Undecaprenyl diphosphate; Protein C-terminal S-farnesyl-L-cysteine methyl ester; Phytyl diphosphate; ditrans,polycis-Polyprenyl diphosphate; Polyprenol; 2-C-Methyl-D-erythritol 4-phosphate; 4-(Cytidine 5'-diphospho)-2-C-methyl-D-erythritol; 2-Phospho-4-(cytidine 5'-diphospho)-2-C-methyl-D-erythritol; 1-Deoxy-D-xylulose 5-phosphate; 2-C-Methyl-D-erythritol 2,4-cyclodiphosphate; 1-Hydroxy-2-methyl-2-butenyl 4-diphosphate; Isoprene; 2-cis,6-trans-Farnesyl diphosphate; all-trans-Decaprenyl diphosphate; trans,octacis-Decaprenyl diphosphate; Farnesylcysteine; 2-cis,6-cis-Farnesyl diphosphate; tritrans,heptacis-Undecaprenyl diphosphate; trans,polycis-Polyprenyl diphosphate; S-Farnesyl protein; trans,trans-Farnesyl phosphate; Isopentenyl phosphate; (R)-Mevalonate 3-phosphate; (R)-Mevalonate 3,5-bisphosphate; trans-Anhydromevalonate 5-phosphate

## Related pathways
  Glycolysis / Gluconeogenesis; Ubiquinone and other terpenoid-quinone biosynthesis; Cysteine and methionine metabolism; Carotenoid biosynthesis
